One subsystem of EMBL GEMs Oceanococcus atlanticus 22II S10r2, a genome-scale metabolic model of Oceanococcus atlanticus 22II S10r2: 5 reactions and 5 genes.
The model file names no subsystems; reactions are grouped by the subsystem or pathway that their identifiers have in BiGG, VMH, KEGG or MetaCyc, so a group may be only a fragment of its pathway.

reaction | equation | compartment | EC | gene rule | PMID
Lacaldehyde reductase (R-propane-1,2-diol forming) | H+ + D-Lactaldehyde + NADH <=> (R)-Propane-1,2-diol + NAD+ | cytosol | 1.1.1.77 | WP_083562161.1 | -
Methylglyoxal synthase | Dihydroxyacetone phosphate => Methylglyoxal + Phosphate | cytosol | 4.2.3.3 | none (spontaneous) | -
Aldose reductase (methylglyoxal) | H+ + Methylglyoxal + NADPH => Acetol + NADP+ | cytosol | 1.1.1.- | WP_083563397.1 | -
Lactoylglutathione lyase | Reduced glutathione + Methylglyoxal => (R)-S-Lactoylglutathione | cytosol | 4.4.1.5 | WP_083562128.1 | -
Hydroxyacylglutathione hydrolase | H2O + (R)-S-Lactoylglutathione => Reduced glutathione + H+ + D-Lactate | cytosol | 3.1.2.6 | WP_083559765.1 or WP_083560284.1 | -

Subsystem: Methylglyoxal Metabolism